Protoheme biosynthesis in Flavobacterium sinopsychrotolerans

Class: Porphyrin-containing compound metabolism. Proteins placed by automatic annotation (unreviewed entries).

Sub-pathway: protoheme from protoporphyrin-IX
Step 1 of 1: protoporphyrin ferrochelatase (EC 4.98.1.1); coproporphyrin ferrochelatase (EC 4.99.1.9). Genes: hemH (SAMN04487942_2760, A0A1H8PTB9)
  heme b + 2 H(+) = protoporphyrin IX + Fe(2+) [RHEA:22584]
  Fe-coproporphyrin III + 2 H(+) = coproporphyrin III + Fe(2+) [RHEA:49572]
